Organism: Mesobacillus persicus. Proteins placed by automatic annotation (unreviewed entries).

Sub-pathway: XMP from IMP
Step 1 of 1: IMP dehydrogenase (EC 1.1.1.205). Genes: guaB (SAMN05192533_13019, A0A1H8KS21)
  IMP + NAD(+) + H2O = XMP + NADH + H(+) [RHEA:11708]

Pathway: XMP biosynthesis via de novo pathway (purine metabolism) in Mesobacillus persicus.
